EMBL GEMs Paraburkholderia megapolitana LMG 23650: TCA cycle
Organism: Paraburkholderia megapolitana LMG 23650
3 reactions and 4 genes.
The model file names no subsystems; reactions are grouped by the subsystem or pathway that their identifiers have in BiGG, VMH, KEGG or MetaCyc, so a group may be only a fragment of its pathway.

- ATP + Bicarbonate + Pyruvate -> ADP + H+ + Oxaloacetate + Phosphate in the cytosol. Pyruvate carboxylase (EC 6.4.1.1), encoded by WP_091010912.1.
- NAD+ + Dihydrolipoamide -> H+ + NADH + Lipoamide in the cytosol. Pyruvate dehydrogenase (dihydrolipoamide dehydrogenase) reversible (EC 1.8.1.4), encoded by WP_091014430.1 or WP_091016108.1.
- 2-Oxoglutarate + H+ + Lipoamide <-> CO2 + S Succinyldihydrolipoamide in the cytosol. Oxoglutarate dehydrogenase (lipoamide) (EC 1.2.4.2), encoded by WP_091016103.1.